Multi-process regulation > UPR (Unfolded Protein Response) signalling > IRE1-bZIP60 pathway > regulatory mediator (SVB)
Solanum lycopersicum, MapMan bin assignment (PLAZA 5.0)

Identifier: 27.11.1.3
Parent bin: Multi-process regulation > UPR (Unfolded Protein Response) signalling > IRE1-bZIP60 pathway

Genes assigned to this bin (5):
LOC104646034, LOC101267040, LOC101255245, LOC101254641, LOC101254945
